# Protein homeostasis > proteolysis > serine-type peptidase activities > S1-class protease (Deg)

Organism: Zostera marina
Source: MapMan bin assignment (PLAZA 5.0)

Genes assigned to this bin (8):
Zosma01g28530, Zosma01g29960, Zosma01g30230, Zosma02g05440, Zosma03g17700, Zosma03g20330, Zosma04g01730, Zosma04g19500

Identifier: 19.4.2.3
Parent bin: Protein homeostasis > proteolysis > serine-type peptidase activities
